# Tryptophan metabolism - Trichodesmium erythraeum
KEGG pathway ter00380
Organism: Trichodesmium erythraeum (Prokaryotes > Bacteria > Cyanobacteriota > Trichodesmium)
Genes are placed on KEGG's reference pathway by orthology. The organism may not use every step.
Class: Metabolism > Amino acid metabolism

Reactions:
* L-Tryptophan => L-Formylkynurenine. L-Tryptophan + Oxygen <=> L-Formylkynurenine (R00678, EC 1.13.11.52). Catalysed by indoleamine 2,3-dioxygenase: Tery_4014.
* L-Kynurenine => 3-Hydroxy-L-kynurenine. L-Kynurenine + Oxygen + NADPH + H+ <=> 3-Hydroxy-L-kynurenine + NADP+ + H2O (R01960, EC 1.14.13.9). Catalysed by kynurenine 3-monooxygenase: Tery_4265.
* Indole-3-acetaldehyde => Indole-3-acetate. Indole-3-acetaldehyde + NAD+ + H2O <=> Indole-3-acetate + NADH + H+ (R02678, EC 1.2.1.3). Catalysed by aldehyde dehydrogenase (NAD+): Tery_2599, Tery_2652.
* (Indol-3-yl)acetamide => Indole-3-acetate. (Indol-3-yl)acetamide + H2O <=> Indole-3-acetate + Ammonia (R03096, EC 3.5.1.4). Catalysed by amidase: Tery_1350.
* 3-Hydroxykynurenamine => 4,8-Dihydroxyquinoline. 3-Hydroxykynurenamine + Oxygen <=> 4,8-Dihydroxyquinoline + Ammonia + Hydrogen peroxide (R04907, EC 1.4.3.4). Catalysed by monoamine oxidase: Tery_1366.
* 2-Oxoadipate => Glutaryl-CoA. 2-Oxoadipate + CoA + NAD+ <=> Glutaryl-CoA + CO2 + NADH + H+ (R01933, EC 1.2.1.-). Catalysed by dihydrolipoyl dehydrogenase: Tery_3171.
* 5-Hydroxy-L-tryptophan => 5-Hydroxy-N-formylkynurenine. 5-Hydroxy-L-tryptophan + Oxygen <=> 5-Hydroxy-N-formylkynurenine (R02702, EC 1.13.11.52). Catalysed by indoleamine 2,3-dioxygenase: Tery_4014.
* 5-Hydroxykynurenamine => 4,6-Dihydroxyquinoline. 5-Hydroxykynurenamine + H2O + Oxygen <=> 4,6-Dihydroxyquinoline + Ammonia + Hydrogen peroxide + H2O (R04908, EC 1.4.3.4). Catalysed by monoamine oxidase: Tery_1366.
* Serotonin => 5-Hydroxyindoleacetaldehyde. Serotonin + H2O + Oxygen <=> 5-Hydroxyindoleacetaldehyde + Ammonia + Hydrogen peroxide (R02908, EC 1.4.3.4). Catalysed by monoamine oxidase: Tery_1366.
* 5-Hydroxyindoleacetaldehyde => 5-Hydroxyindoleacetate. 5-Hydroxyindoleacetaldehyde + NAD+ + H2O <=> 5-Hydroxyindoleacetate + H+ + NADH (R04903, EC 1.2.1.3). Catalysed by aldehyde dehydrogenase (NAD+): Tery_2599, Tery_2652.
* Serotonin => Formyl-5-hydroxykynurenamine. Serotonin + Oxygen <=> Formyl-5-hydroxykynurenamine (R02909, EC 1.13.11.52). Catalysed by indoleamine 2,3-dioxygenase: Tery_4014.
* Melatonin => Formyl-N-acetyl-5-methoxykynurenamine. Melatonin + Oxygen <=> Formyl-N-acetyl-5-methoxykynurenamine (R03628, EC 1.13.11.52). Catalysed by indoleamine 2,3-dioxygenase: Tery_4014.
* Tryptamine => Indole-3-acetaldehyde. Tryptamine + H2O + Oxygen <=> Indole-3-acetaldehyde + Ammonia + Hydrogen peroxide (R02173, EC 1.4.3.4). Catalysed by monoamine oxidase: Tery_1366.
